2509240.3 (emmamglass/ProbioticsAndWomensHealth): Benzoate degradation
Organism: Blautia faecicola
3 reactions and 4 genes.
The model file names no subsystems; reactions are grouped by the subsystem or pathway that their identifiers have in BiGG, VMH, KEGG or MetaCyc, so a group may be only a fragment of its pathway.
Identifiers like lacy:A4V08_29930 are KEGG genes, often of other species, which seem to stand in for this genome's matching genes.

1. 4-Carboxymuconolactone carboxy-lyase, EC 4.1.1.44
   4-Carboxymuconolactone + H+ => 3-oxoadipate-enol-lactone + CO2  (cytosol)
   Genes: lacy:A4V08_29930 or vbc:C5Q97_18630

2. 4-Carboxymethylbut-3-en-4-olide enol-lactonohydrolase, EC 3.1.1.24
   3-oxoadipate-enol-lactone + H2O <=> 3-Oxoadipate + H+  (cytosol)
   Genes: bcl:ABC1120

3. 2,5-Dihydro-5-oxofuran-2-acetate lyase (decyclizing), EC 5.5.1.1
   cis,cis-Muconate + H+ <=> (+)-Muconolactone  (cytosol)
   Genes: psuu:Psuf_018500

Genes: lacy:A4V08_29930, vbc:C5Q97_18630, bcl:ABC1120, psuu:Psuf_018500